One subsystem of EMBL GEMs Chryseobacterium angstadtii KM, a genome-scale metabolic model of Chryseobacterium angstadtii KM: 9 reactions and 5 genes.
The model file names no subsystems; reactions are grouped by the subsystem or pathway that their identifiers have in BiGG, VMH, KEGG or MetaCyc, so a group may be only a fragment of its pathway.

- L-Glutamine + 5-[(5-phospho-1-deoxyribulos-1-ylamino)methylideneamino]-1-(5-phosphoribosyl)imidazole-4-carboxamide => 5-Amino-1-(5-Phospho-D-ribosyl)imidazole-4-carboxamide + D-erythro-1-(Imidazol-4-yl)glycerol 3-phosphate + L-Glutamate + 2 H+ in the cytosol. Imidazole glycerol 3 phosphate synthase (EC 2.4.2.-, 4.1.3.-, 4.3.2.), encoded by WP_048507745.1.
- H2O + 4-Imidazolone-5-propanoate => N-Formimidoyl-L-glutamate in the cytosol. Imidazolonepropionase (EC 3.5.2, 3.5.2.7), encoded by WP_048508438.1.
- CoA + NAD+ + S Methylmalonate semialdehyde => CO2 + NADH + Propanoyl-CoA in the cytosol. Methylmalonate semialdehyde dehydrogenase  acylating, no gene assigned.
- H+ + H2O + 1-(5-Phosphoribosyl)-AMP => 1-(5-Phosphoribosyl)-5-[(5-phosphoribosylamino)methylideneamino]imidazole-4-carboxamide in the cytosol. Phosphoribosyl AMP cyclohydrolase (EC 3.5.4.19), encoded by WP_048507746.1.
- H2O + S-Ribosyl-L-homocysteine => L-Homocysteine + D-Ribose in the cytosol. 5 deoxyribos 5 ylhomocysteinase (EC 4.4.1.21), no gene assigned.
- O-Succinyl-L-homoserine + Methanethiol => H+ + L-Methionine + Succinate in the cytosol. O succinylhomoserine lyase  methanethiol (EC 4.2.99.9), no gene assigned.
- Hydrogen peroxide + L-Methionine => H2O + L methionine R oxide in the cytosol. L methionine R oxide  H2O2, encoded by WP_053082728.1.
- Reduced thioredoxin + L methionine R oxide => H2O + L-Methionine + Oxidized thioredoxin in the cytosol. L methionine R oxide reductase  trdrd, encoded by WP_053082728.1.
- L-Cysteine + H2O => H+ + Hydrogen sulfide + Ammonium + Pyruvate in the cytosol. Tryptophanase  L cysteine (EC 4.4.1.1, 4.4.1.28, 4.4.1.8), encoded by WP_048505748.1.

Genes: WP_048507745.1, WP_048508438.1, WP_053082728.1, WP_048507746.1, WP_048505748.1

Subsystem: Amino acids and related molecules